# D-Amino acid metabolism - Pantoea phytobeneficialis
KEGG pathway ppho00470
Organism: Pantoea phytobeneficialis (Prokaryotes > Bacteria > Enterobacteria > Pantoea)
Genes are placed on KEGG's reference pathway by orthology. The organism may not use every step.
Class: Metabolism > Metabolism of other amino acids

## Reactions
* cis-4-Hydroxy-D-proline => 1-Pyrroline-4-hydroxy-2-carboxylate. cis-4-Hydroxy-D-proline + Acceptor <=> 1-Pyrroline-4-hydroxy-2-carboxylate + Reduced acceptor (R11428, EC 1.5.99.-). Catalysed by D-hydroxyproline dehydrogenase subunit gamma: CTZ24_25925.
* L-Arginine <=> D-Arginine (R00567, EC 5.1.1.10). Catalysed by amino-acid racemase: CTZ24_20680.
* L-Alanine <=> D-Alanine (R00401, EC 5.1.1.1). Catalysed by alanine racemase: alr (CTZ24_11215).
* D-Alanine => D-Alanyl-D-alanine. ATP + 2 D-Alanine <=> ADP + Orthophosphate + D-Alanyl-D-alanine (R01150, EC 6.3.2.4). Catalysed by D-alanine-D-alanine ligase: ddl (CTZ24_03495), CTZ24_17630.
* L-Glutamine <=> D-Glutamine (R00579, EC 5.1.1.10). Catalysed by amino-acid racemase: CTZ24_20680.
* D-Glutamine => D-Glutamate. D-Glutamine + H2O <=> D-Glutamate + Ammonia (R01579, EC 3.5.1.2). Catalysed by glutaminase: CTZ24_20295.
* D-Glutamate => UDP-N-acetylmuramoyl-L-alanyl-D-glutamate. ATP + UDP-N-acetylmuramoyl-L-alanine + D-Glutamate <=> ADP + Orthophosphate + UDP-N-acetylmuramoyl-L-alanyl-D-glutamate (R02783, EC 6.3.2.9). Catalysed by UDP-N-acetylmuramoylalanine--D-glutamate ligase: CTZ24_03475.
* D-Glutamate => N-Acetyl-D-glutamate. D-Glutamate + Acetyl-CoA <=> N-Acetyl-D-glutamate + CoA (R13096, EC 2.3.1.-). Catalysed by D-glutamate N-acetyltransferase: CTZ24_19415.
* N-Acetyl-D-glutamate <=> N-Acetyl-L-glutamate (R13097, EC 5.1.1.25). Catalysed by L-Ala-D/L-Glu epimerase / N-acetyl-D-glutamate racemase: CTZ24_10655, CTZ24_19410.
* L-Glutamate <=> D-Glutamate (R00260, EC 5.1.1.3). Catalysed by glutamate racemase: CTZ24_19560.
* L-Serine <=> D-Serine (R00589, EC 5.1.1.10). Catalysed by amino-acid racemase: CTZ24_20680.
* L-Ornithine <=> D-Ornithine (R00672, EC 5.1.1.10). Catalysed by amino-acid racemase: CTZ24_20680.
* D-Phenylalanine => Phenylpyruvate. D-Phenylalanine + H2O + Quinone <=> Phenylpyruvate + Ammonia + Hydroquinone (R01374, EC 1.4.5.1). Catalysed by D-amino-acid dehydrogenase: CTZ24_11220.
* L-Cysteine <=> D-Cysteine (R00903, EC 5.1.1.10). Catalysed by amino-acid racemase: CTZ24_20680.
* D-Cysteine => Pyruvate. D-Cysteine + H2O <=> Hydrogen sulfide + Ammonia + Pyruvate (R01874, EC 4.4.1.15). Catalysed by D-cysteine desulfhydrase: CTZ24_16830.
* LL-2,6-Diaminoheptanedioate <=> meso-2,6-Diaminoheptanedioate (R02735, EC 5.1.1.7). Catalysed by diaminopimelate epimerase: CTZ24_00865.
* meso-2,6-Diaminoheptanedioate => L-Lysine. meso-2,6-Diaminoheptanedioate <=> L-Lysine + CO2 (R00451, EC 4.1.1.20). Catalysed by diaminopimelate decarboxylase: CTZ24_12675.
* L-Lysine <=> D-Lysine (R00460, EC 5.1.1.10). Catalysed by amino-acid racemase: CTZ24_20680.
